Pathway: Streptomycin biosynthesis - Lacticaseibacillus casei 12A
KEGG pathway lcx00521
Organism: Lacticaseibacillus casei 12A (Prokaryotes > Bacteria > Bacilli > Lacticaseibacillus)
Genes are placed on KEGG's reference pathway by orthology. The organism may not use every step.
Class: Metabolism > Biosynthesis of other secondary metabolites

[Reactions]
  dTDP-glucose => dTDP-4-oxo-6-deoxy-D-glucose. dTDP-glucose <=> dTDP-4-oxo-6-deoxy-D-glucose + H2O (R06513, EC 4.2.1.46). Catalysed by dTDP-glucose 4,6-dehydratase: LCA12A_0166.
  D-Glucose 1-phosphate <=> D-Glucose 6-phosphate (R08639, EC 5.4.2.2). Catalysed by phosphoglucomutase: LCA12A_2237.
  1D-myo-Inositol 3-phosphate => myo-Inositol. 1D-myo-Inositol 3-phosphate + H2O <=> myo-Inositol + Orthophosphate (R01187, EC 3.1.3.25). Catalysed by myo-inositol-1(or 4)-monophosphatase: LCA12A_1513.
  myo-Inositol => 2,4,6/3,5-Pentahydroxycyclohexanone. myo-Inositol + NAD+ <=> 2,4,6/3,5-Pentahydroxycyclohexanone + NADH + H+ (R01183, EC 1.1.1.18). Catalysed by myo-inositol 2-dehydrogenase / D-chiro-inositol 1-dehydrogenase: LCA12A_1175, LCA12A_1176.
  D-Glucose => D-Glucose 6-phosphate. ATP + D-Glucose <=> ADP + D-Glucose 6-phosphate (R00299, EC 2.7.1.2). Catalysed by glucokinase: LCA12A_1224.
